AMP biosynthesis via salvage pathway in Flagellimonas aquimarina

Class: Purine metabolism. Proteins placed by automatic annotation (unreviewed entries).

Sub-pathway: AMP from ADP
Step 1 of 1: adenylate kinase (EC 2.7.4.3). Genes: adk (DKG77_06720, A0A316KZ51)
  AMP + ATP = 2 ADP [RHEA:12973]

Sub-pathway: AMP from adenine
Step 1 of 1: adenine phosphoribosyltransferase (EC 2.4.2.7). Genes: apt (DKG77_07900, A0A316KZD2)
  AMP + diphosphate = 5-phospho-alpha-D-ribose 1-diphosphate + adenine [RHEA:16609]
